# Sulfur relay system - Uruburuella suis
KEGG pathway usu04122
Organism: Uruburuella suis (Prokaryotes > Bacteria > Betaproteobacteria > Uruburuella)
Projected from a reference pathway through KEGG orthologs, so not all of it need apply to this organism.
Class: Genetic Information Processing > Folding, sorting and degradation

Interactions and regulation (reference wiring, genes placed by orthology)
LVJ78_08605 [iscS] activates LVJ78_07215 [tusA].
LVJ78_05230 [moaD] binds LVJ78_01675 [moeB].
LVJ78_05230 [moaD] activates LVJ78_05235 [MOCS2B].
LVJ78_08605 [iscS] activates LVJ78_01675 [moeB].

Genes
LVJ78_08605: IscS subfamily cysteine desulfurase [K04487; EC 2.8.1.7]
LVJ78_07215: sulfurtransferase TusA family protein [K04085; EC 2.8.1.-]
mnmA (LVJ78_05135): tRNA 2-thiouridine(34) synthase MnmA [K00566; EC 2.8.1.13]
LVJ78_05235: molybdenum cofactor biosynthesis protein MoaE [K03635; EC 2.8.1.12]
moaA (LVJ78_00790): GTP 3',8-cyclase MoaA [K03639; EC 4.1.99.22]
LVJ78_05230: MoaD/ThiS family protein [K03636]
LVJ78_01675: HesA/MoeB/ThiF family protein [K21029; EC 2.7.7.80]
moaC (LVJ78_01680): cyclic pyranopterin monophosphate synthase MoaC [K03637; EC 4.6.1.17]
mog (LVJ78_06855): molybdopterin adenylyltransferase [K03831; EC 2.7.7.75]
thiS (LVJ78_11965): sulfur carrier protein ThiS [K03154]
